Oxidative phosphorylation in Fusarium austroafricanum

Class: Energy metabolism. Proteins placed by automatic annotation (unreviewed entries).

Other members. Genes: F53441_14163 (A0A8H4JGP6), F53441_4533 (A0A8H4KJY8), F53441_1433 (A0A8H4KVI1)
